Membrane Lipid Metabolism in Nonlabens marinus S1 08
Subsystem of EMBL GEMs Nonlabens marinus S1 08, a genome-scale metabolic model of Nonlabens marinus S1 08. It holds 44 reactions and 24 genes.
The model file names no subsystems; reactions are grouped by the subsystem or pathway that their identifiers have in BiGG, VMH, KEGG or MetaCyc, so a group may be only a fragment of its pathway.

1. Acetyl-CoA C-acyltransferase (decanoyl-CoA) (r), EC 2.3.1.9
   3-Oxododecanoyl-CoA + CoA => Acetyl-CoA + Decanoyl-CoA (n-C10:0CoA)  (cytosol)
   Genes: WP_041497129.1

2. Acetyl-CoA C-acetyltransferase, EC 2.3.1.9
   2 Acetyl-CoA <=> Acetoacetyl-CoA + CoA  (cytosol)
   Genes: WP_041496208.1 or WP_041497129.1 or WP_041497179.1

3. 3-hydroxyacyl-CoA dehydrogenase (acetoacetyl-CoA), EC 1.1.1.35
   Acetoacetyl-CoA + H+ + NADH <=> (S)-3-Hydroxybutanoyl-CoA + NAD+  (cytosol)
   Genes: WP_041496530.1

4. 3-hydroxyacyl-CoA dehydratase (3-hydroxybutanoyl-CoA), EC 4.2.1.55
   (S)-3-Hydroxybutanoyl-CoA <=> Crotonoyl-CoA + H2O  (cytosol)
   Genes: WP_041495669.1

5. Acyl-CoA dehydrogenase (butanoyl-CoA), EC 1.3.99.3
   Butanoyl-CoA + FAD <=> Crotonoyl-CoA + FADH2  (cytosol)
   Genes: WP_041495980.1 or WP_041496076.1

6. Acetyl-CoA C-acyltransferase (butanoyl-CoA) (r), EC 2.3.1.9
   Acetyl-CoA + Butanoyl-CoA <=> 3-Oxohexanoyl-CoA + CoA  (cytosol)
   Genes: WP_041497129.1

7. 3-hydroxyacyl-CoA dehydrogenase (3-oxohexanoyl-CoA), EC 1.1.1.35
   3-Oxohexanoyl-CoA + H+ + NADH <=> (S)-3-Hydroxyhexanoyl-CoA + NAD+  (cytosol)
   Genes: WP_041496530.1 or WP_041497128.1

8. 3-hydroxyacyl-CoA dehydratase (3-hydroxyhexanoyl-CoA), EC 4.2.1.74
   (S)-3-Hydroxyhexanoyl-CoA <=> H2O + Trans-Hex-2-enoyl-CoA  (cytosol)
   Genes: WP_041495669.1 or WP_041497581.1

9. Acyl-CoA dehydrogenase (hexanoyl-CoA), EC 1.3.99.3
   FAD + Hexanoyl-CoA (n-C6:0CoA) <=> FADH2 + Trans-Hex-2-enoyl-CoA  (cytosol)
   Genes: WP_041495980.1 or WP_041496076.1

10. Acetyl-CoA C-acyltransferase (hexanoyl-CoA) (r), EC 2.3.1.9
   Acetyl-CoA + Hexanoyl-CoA (n-C6:0CoA) <=> 3-Oxooctanoyl-CoA + CoA  (cytosol)
   Genes: WP_041497129.1

11. 3-hydroxyacyl-CoA dehydrogenase (3-oxooctanoyl-CoA), EC 1.1.1.35
   3-Oxooctanoyl-CoA + H+ + NADH <=> (S)-3-Hydroxyoctanoyl-CoA + NAD+  (cytosol)
   Genes: WP_041496530.1 or WP_041497128.1

12. 3-hydroxyacyl-CoA dehydratase (3-hydroxyoctanoyl-CoA), EC 4.2.1.74
   (S)-3-Hydroxyoctanoyl-CoA <=> H2O + Trans-Oct-2-enoyl-CoA  (cytosol)
   Genes: WP_041495669.1 or WP_041497581.1

13. Acyl-CoA dehydrogenase (octanoyl-CoA), EC 1.3.99.3
   FAD + Octanoyl-CoA (n-C8:0CoA) <=> FADH2 + Trans-Oct-2-enoyl-CoA  (cytosol)
   Genes: WP_041495980.1

14. Acetyl-CoA C-acyltransferase (octanoyl-CoA) (r), EC 2.3.1.9
   Acetyl-CoA + Octanoyl-CoA (n-C8:0CoA) <=> 3-Oxodecanoyl-CoA + CoA  (cytosol)
   Genes: WP_041497129.1

15. 3-hydroxyacyl-CoA dehydrogenase (3-oxodecanoyl-CoA), EC 1.1.1.35
   3-Oxodecanoyl-CoA + H+ + NADH <=> (S)-3-Hydroxydecanoyl-CoA + NAD+  (cytosol)
   Genes: WP_041496530.1 or WP_041497128.1

16. 3-hydroxyacyl-CoA dehydratase (3-hydroxydecanoyl-CoA), EC 4.2.1.74
   (S)-3-Hydroxydecanoyl-CoA <=> Trans-Dec-2-enoyl-CoA + H2O  (cytosol)
   Genes: WP_041495669.1 or WP_041497581.1

17. Acyl-CoA dehydrogenase (decanoyl-CoA), EC 1.3.99.3
   Decanoyl-CoA (n-C10:0CoA) + FAD <=> Trans-Dec-2-enoyl-CoA + FADH2  (cytosol)
   Genes: WP_041495980.1

18. Acetyl-CoA C-acyltransferase (dodecanoyl-CoA) (r), EC 2.3.1.9
   Acetyl-CoA + Dodecanoyl-CoA (n-C12:0CoA) <=> 3-Oxotetradecanoyl-CoA + CoA  (cytosol)
   Genes: WP_041497129.1

19. 3-hydroxyacyl-CoA dehydrogenase (3-oxotetradecanoyl-CoA), EC 1.1.1.35
   3-Oxotetradecanoyl-CoA + H+ + NADH <=> (S)-3-Hydroxytetradecanoyl-CoA + NAD+  (cytosol)
   Genes: WP_041496530.1 or WP_041497128.1

20. 3-hydroxyacyl-CoA dehydratase (3-hydroxytetradecanoyl-CoA), EC 4.2.1.74
   (S)-3-Hydroxytetradecanoyl-CoA <=> H2O + Trans-Tetradec-2-enoyl-CoA  (cytosol)
   Genes: WP_041495669.1 or WP_041497581.1

21. Acyl-CoA dehydrogenase (tetradecanoyl-CoA), EC 1.3.99.3
   FAD + Tetradecanoyl-CoA (n-C14:0CoA) <=> FADH2 + Trans-Tetradec-2-enoyl-CoA  (cytosol)
   Genes: WP_041495980.1

22. 3-cis-2-trans-enoyl-CoA isomerase, EC 5.3.3.8
   Tetradecenoyl-CoA (n-C14:1CoA) <=> Trans-Tetradec-2-enoyl-CoA  (cytosol)
   Genes: WP_041495669.1

23. Acetyl-CoA C-acyltransferase (tetradecanoyl-CoA) (r), EC 2.3.1.9
   Acetyl-CoA + Tetradecanoyl-CoA (n-C14:0CoA) <=> 3-Oxohexadecanoyl-CoA + CoA  (cytosol)
   Genes: WP_041497129.1

24. 3-hydroxyacyl-CoA dehydrogenase (3-oxohexadecanoyl-CoA), EC 1.1.1.35
   3-Oxohexadecanoyl-CoA + H+ + NADH <=> (S)-3-Hydroxyhexadecanoyl-CoA + NAD+  (cytosol)
   Genes: WP_041496530.1 or WP_041497128.1

25. 3-hydroxyacyl-CoA dehydratase (3-hydroxyhexadecanoyl-CoA), EC 4.2.1.74
   (S)-3-Hydroxyhexadecanoyl-CoA <=> H2O + Trans-Hexadec-2-enoyl-CoA  (cytosol)
   Genes: WP_041495669.1 or WP_041497581.1

26. Acyl-CoA dehydrogenase (hexadecanoyl-CoA), EC 1.3.99.3
   FAD + Palmitoyl-CoA (n-C16:0CoA) <=> FADH2 + Trans-Hexadec-2-enoyl-CoA  (cytosol)
   Genes: WP_041495980.1

27. 3-cis-2-trans-enoyl-CoA isomerase, EC 5.3.3.8
   Hexadecenoyl-CoA (n-C16:1CoA) <=> Trans-Hexadec-2-enoyl-CoA  (cytosol)
   Genes: WP_041495669.1

28. Acetyl-CoA acyltransferase (hexadecanoyl-CoA), (r)
   3-Oxooctadecanoyl-CoA + CoA <=> Acetyl-CoA + Palmitoyl-CoA (n-C16:0CoA)  (cytosol)

29. Acetyl-CoA carboxylase, EC 6.4.1.2
   Acetyl-CoA + ATP + Bicarbonate => ADP + H+ + Malonyl-CoA + Phosphate  (cytosol)
   Genes: WP_041494865.1 and WP_041495496.1 and WP_041495497.1 and WP_041495935.1

30. Malonyl-CoA-ACP transacylase, EC 2.3.1.86
   Acyl carrier protein + Malonyl-CoA <=> CoA + Malonyl-[acyl-carrier protein]  (cytosol)
   Genes: WP_041495769.1

31. Beta-ketoacyl-ACP synthase, EC 2.3.1.86
   Acetyl-ACP + H+ + Malonyl-[acyl-carrier protein] => Acyl carrier protein + Acetoacetyl-ACP + CO2  (cytosol)
   Genes: WP_041495307.1 or WP_041496807.1 or WP_041496812.1 or WP_041497443.1 or (WP_041495307.1 and WP_041496807.1)

32. Acetyl-CoA ACP transacylase, EC 2.3.1.86
   Acyl carrier protein + Acetyl-CoA <=> Acetyl-ACP + CoA  (cytosol)
   Genes: WP_041495307.1 or WP_041496101.1 or WP_041496807.1 or WP_041497443.1 or (WP_015361896.1 and WP_041496101.1)

33. Beta-ketoacyl-ACP synthase (2), EC 2.3.1.180
   Acetyl-CoA + H+ + Malonyl-[acyl-carrier protein] => Acetoacetyl-ACP + CO2 + CoA  (cytosol)
   Genes: WP_041495307.1 or WP_041496101.1 or WP_041496807.1 or WP_041497443.1 or (WP_041495307.1 and WP_041496807.1)

34. 3-hydroxy-myristoyl-ACP synthesis
   Dodecanoyl-ACP (n-C12:0ACP) + 2 H+ + Malonyl-[acyl-carrier protein] + NADPH => (R)-3-Hydroxytetradecanoyl-[acyl-carrier protein] + Acyl carrier protein + CO2 + NADP+  (cytosol)
   Genes: (WP_041495307.1 and WP_041497257.1) or (WP_041496812.1 and WP_041497257.1) or (WP_041495307.1 and WP_041496065.1 and WP_041496807.1) or (WP_041495307.1 and WP_041496727.1 and WP_041496807.1)

35. Malonyl-ACP decarboxylase, EC 4.1.1.87
   H+ + Malonyl-[acyl-carrier protein] => Acetyl-ACP + CO2  (cytosol)
   Genes: WP_041495307.1 or WP_041496807.1 or WP_041496812.1 or WP_041497443.1

36. Acyl-CoA dehydrogenase (dodecanoyl-CoA), EC 1.3.99.3
   Dodecanoyl-CoA (n-C12:0CoA) + FAD => Trans-Dodec-2-enoyl-CoA + FADH2  (cytosol)
   Genes: WP_041495980.1

37. 3-hydroxyacyl-CoA dehydratase (3-hydroxydodecanoyl-CoA), EC 4.2.1.74
   (S)-3-Hydroxydodecanoyl-CoA <=> Trans-Dodec-2-enoyl-CoA + H2O  (cytosol)
   Genes: WP_041495669.1

38. Acyl-CoA dehydrogenase (octadecanoyl-CoA)
   FAD + Stearoyl-CoA (n-C18:0CoA) <=> FADH2 + Trans-Octadec-2-enoyl-CoA  (cytosol)
   Genes: WP_041495980.1

39. 3-cis-2-trans-enoyl-CoA isomerase, EC 5.3.3.8
   Octadecenoyl-CoA (n-C18:1CoA) <=> Trans-Octadec-2-enoyl-CoA  (cytosol)
   Genes: WP_041495669.1

40. 3-hydroxyacyl-CoA dehydratase (3-hydroxyoctadecanoyl-CoA), EC 4.2.1.134
   (S)-3-Hydroxyoctadecanoyl-CoA <=> H2O + Trans-Octadec-2-enoyl-CoA  (cytosol)
   Genes: WP_041495669.1

41. 3-hydroxyacyl-CoA dehydrogenase (3-oxododecanoyl-CoA), EC 1.1.1.35
   3-Oxododecanoyl-CoA + H+ + NADH <=> (S)-3-Hydroxydodecanoyl-CoA + NAD+  (cytosol)
   Genes: WP_041496530.1 or WP_041497128.1

42. 3-hydroxyacyl-CoA dehydrogenase (3-oxooctadecanoyl-CoA), peroxisomal, EC 1.1.1.35
   3-Oxooctadecanoyl-CoA + H+ + NADH <=> (S)-3-Hydroxyoctadecanoyl-CoA + NAD+  (cytosol)
   Genes: WP_041496530.1

43. CDP-Diacylglycerol pyrophostatase (Ecoli)
   H2O + 0.02 CDPdiacylglycerol (E coli) => CMP + 2 H+ + 0.02 Phosphatidate (E.coli)  (cytosol)

44. CDP-Diacylglycerol synthetase (Ecoli)
   CTP + H+ + 0.02 Phosphatidate (E.coli) <=> Diphosphate + 0.02 CDPdiacylglycerol (E coli)  (cytosol)
   Genes: WP_041495013.1